Solute transport > carrier-mediated transport > CDF superfamily > CaCA family
Prasinoderma coloniale, MapMan bin assignment (PLAZA 5.0)

Identifier: 24.2.9.1
Parent bin: Solute transport > carrier-mediated transport > CDF superfamily
Child terms with annotated genes: Solute transport > carrier-mediated transport > CDF superfamily > CaCA family > cation:calcium cation exchanger (CCX) (3); Solute transport > carrier-mediated transport > CDF superfamily > CaCA family > magnesium cation:proton antiporter (MHX) (1); Solute transport > carrier-mediated transport > CDF superfamily > CaCA family > potassium-dependent sodium:calcium exchanger (NCKX) (3)

Solute transport > carrier-mediated transport > CDF superfamily > CaCA family > cation:calcium cation exchanger (CCX) (3):
- PRCOL_00000753
- PRCOL_00001311
- PRCOL_00002407

Solute transport > carrier-mediated transport > CDF superfamily > CaCA family > magnesium cation:proton antiporter (MHX) (1):
PRCOL_00004461

Solute transport > carrier-mediated transport > CDF superfamily > CaCA family > potassium-dependent sodium:calcium exchanger (NCKX) (3):
PRCOL_00000097, PRCOL_00000753, PRCOL_00002407
